L-methionine biosynthesis via de novo pathway in Pseudomonas taeanensis MS-3

Class: Amino-acid biosynthesis. Proteins placed by automatic annotation (unreviewed entries).

Sub-pathway: L-homoserine from L-aspartate
Step 1 of 3: aspartate kinase (EC 2.7.2.4). Genes: TMS3_0111530 (A0A0A1YJK7)
  L-aspartate + ATP = 4-phospho-L-aspartate + ADP [RHEA:23776]
Step 2 of 3: aspartate-semialdehyde dehydrogenase (EC 1.2.1.11). Genes: asd (TMS3_0112300, A0A0A1YNK9)
  L-aspartate 4-semialdehyde + phosphate + NADP(+) = 4-phospho-L-aspartate + NADPH + H(+) [RHEA:24284]
Step 3 of 3: homoserine dehydrogenase (EC 1.1.1.3). Genes: TMS3_0110110 (A0A0A1YLM4)
  L-homoserine + NAD(+) = L-aspartate 4-semialdehyde + NADH + H(+) [RHEA:15757]

Sub-pathway: O-succinyl-L-homoserine from L-homoserine
Step 1 of 1: homoserine O-succinyltransferase (EC 2.3.1.46). Genes: metX (TMS3_0101340, A0A0A1YPK9)
  L-homoserine + succinyl-CoA = O-succinyl-L-homoserine + CoA [RHEA:22008]

Sub-pathway: L-homocysteine from O-succinyl-L-homoserine
Step 1 of 1. Genes: metZ (TMS3_0112350, A0A0A1YNM4)
  O-succinyl-L-homoserine + hydrogen sulfide = L-homocysteine + succinate [RHEA:27826]

Sub-pathway: L-methionine from L-homocysteine (MetE route)
Step 1 of 1: 5-methyltetrahydropteroyltriglutamate--homocysteine S-methyltransferase (EC 2.1.1.14). Genes: metE (TMS3_0114705, A0A0A1YIE0)
  5-methyltetrahydropteroyltri-L-glutamate + L-homocysteine = tetrahydropteroyltri-L-glutamate + L-methionine [RHEA:21196]

Sub-pathway: L-methionine from L-homocysteine (MetH route)
Step 1 of 1: methionine synthase (EC 2.1.1.13). Genes: TMS3_0113575 (A0A0A1YK65)
  (6S)-5-methyl-5,6,7,8-tetrahydrofolate + L-homocysteine = (6S)-5,6,7,8-tetrahydrofolate + L-methionine [RHEA:11172]
